# Tp7g12900 targets

Organism: Thellungiella parvula
Source: PlantRegMap
Method: promoter motif matches that lie in conserved elements or pass the FunTFBS conservation filter

Targets with a functional binding site (FunTFBS) (26):
Tp1g01770, Tp1g04310, Tp1g08080, Tp1g21790, Tp1g23330, Tp2g01170, Tp2g14900, Tp2g24240, Tp2g24250, Tp2g24380, Tp2g25870, Tp3g04060, Tp3g17110, Tp6g06370, Tp6g18640, Tp6g25640, Tp6g32360, Tp6g33380, Tp7g14190, Tp7g15470, Tp7g15550, Tp7g19990, Tp7g21760, Tp7g26900, Tp7g33190,
Tp7g34660

Targets with a motif in a conserved element (63):
Tp3g21930, Tp1g15630, Tp7g31100, Tp4g06210, Tp1g09040, Tp2g05010, Tp3g17930, Tp1g01980, Tp4g16180, Tp1g09480, Tp5g29550, Tp7g20830, Tp5g03020, Tp3g33400, Tp7g34390, Tp5g31870, Tp2g28010, Tp1g35610, Tp1g03590, Tp3g17150, Tp1g14680, Tp1g08440, Tp7g33900, Tp7g30940, Tp7g20940,
Tp4g13300, Tp3g13840, Tp4g14600, Tp7g10950, Tp1g18640, Tp7g25850, Tp1g35960, Tp6g21460, Tp1g08880, Tp1g35580, Tp5g27730, Tp1g27970, Tp4g05550, Tp2g21150, Tp1g17860, Tp5g33660, Tp4g01650, Tp1g15110, Tp1g12330, Tp5g05970, Tp1g00540, Tp1g33390, Tp7g16310, Tp4g10020, Tp1g00810,
Tp6g17700, Tp6g17690, Tp7g26730, Tp1g15620, Tp6g02050, Tp1g14380, Tp7g21320, Tp5g31880, Tp6g15640, Tp3g07000, Tp5g31700, Tp6g35120, Tp6g37590
